# Prupe.1G173300 targets

Organism: Prunus persica
Source: PlantRegMap
Method: promoter motif matches that lie in conserved elements or pass the FunTFBS conservation filter

Targets with a functional binding site (FunTFBS) (19):
Prupe.1G003000, Prupe.1G131800, Prupe.1G214000, Prupe.1G482800, Prupe.2G198100, Prupe.2G277800, Prupe.3G170000, Prupe.3G188000, Prupe.3G188200, Prupe.4G021200, Prupe.4G061000, Prupe.4G242700, Prupe.5G017300, Prupe.5G029900, Prupe.5G152800, Prupe.5G164100, Prupe.5G200300, Prupe.7G182800, Prupe.I005700

Targets with a motif in a conserved element (64):
Prupe.7G256600, Prupe.7G187500, Prupe.3G281500, Prupe.7G079000, Prupe.6G032800, Prupe.2G195300, Prupe.8G180100, Prupe.6G322100, Prupe.5G103800, Prupe.6G356600, Prupe.4G279600, Prupe.6G146000, Prupe.5G224100, Prupe.1G515000, Prupe.6G256200, Prupe.8G218100, Prupe.6G039100, Prupe.5G232800, Prupe.2G304400, Prupe.3G031800, Prupe.3G185800, Prupe.5G110700, Prupe.2G304500, Prupe.7G206000, Prupe.4G172000,
Prupe.6G081300, Prupe.5G181800, Prupe.1G074800, Prupe.8G247100, Prupe.5G166700, Prupe.7G072500, Prupe.7G011300, Prupe.3G131700, Prupe.3G054000, Prupe.8G240600, Prupe.2G135000, Prupe.1G145700, Prupe.3G311400, Prupe.6G357800, Prupe.1G368300, Prupe.6G052400, Prupe.1G261500, Prupe.5G124500, Prupe.1G443900, Prupe.5G150800, Prupe.7G102300, Prupe.1G110100, Prupe.1G411600, Prupe.4G090200, Prupe.2G163900,
Prupe.5G222200, Prupe.2G115500, Prupe.7G188300, Prupe.1G133400, Prupe.5G080400, Prupe.1G238200, Prupe.3G069400, Prupe.8G216800, Prupe.4G047100, Prupe.5G187100, Prupe.6G114500, Prupe.3G261800, Prupe.8G224600, Prupe.3G125500
